Organism: Qipengyuania soli. Proteins placed by automatic annotation (unreviewed entries).

Sub-pathway: heme A from heme O
Step 1 of 1: heme a synthase (EC 1.17.99.9). Genes: ctaA (IRL76_12970, A0A7S8IUL1)
  Fe(II)-heme o + 2 A + H2O = Fe(II)-heme a + 2 AH2 [RHEA:63388]

Pathway: heme A biosynthesis (porphyrin-containing compound metabolism) in Qipengyuania soli.
